Pathway: Pentose phosphate pathway - Clostridium felsineum DSM 794
KEGG pathway cfb00030
Organism: Clostridium felsineum DSM 794 (Prokaryotes > Bacteria > Clostridia > Clostridium)
The steps and any description are KEGG's general ones. This genome's genes are matched to them by orthology.
Class: Metabolism > Carbohydrate metabolism

The pentose phosphate pathway is a process of glucose turnover that produces NADPH as reducing equivalents and pentoses as essential parts of nucleotides. There are two different phases in the pathway. One is irreversible oxidative phase in which glucose-6P is converted to ribulose-5P by oxidative decarboxylation, and NADPH is generated. The other is reversible non-oxidative phase in which phosphorylated sugars are interconverted to generate xylulose-5P, ribulose-5P, and ribose-5P. Phosphoribosyl pyrophosphate (PRPP) formed from ribose-5P is an activated compound used in the biosynthesis of histidine and purine/pyrimidine nucleotides. This pathway map also shows the Entner-Doudoroff pathway where 6-P-gluconate is dehydrated and then cleaved into pyruvate and glyceraldehyde-3P.

[Pentose phosphate pathway, non-oxidative phase, fructose-6P => ribose-5P (module M00007, complete in this genome)]
1. D-Fructose 6-phosphate + D-Glyceraldehyde 3-phosphate <=> D-Erythrose 4-phosphate + D-Xylulose 5-phosphate (R01067, EC 2.2.1.1). Catalysed by transketolase: tkt_1 (CLFE_015680), tkt_2 (CLFE_019090), aptA_1 (CLFE_022610), aptB_1 (CLFE_022620), aptB_2 (CLFE_041470), aptA_2 (CLFE_041480).
2. D-Erythrose 4-phosphate + D-Fructose 6-phosphate <=> Sedoheptulose 7-phosphate + D-Glyceraldehyde 3-phosphate. Sedoheptulose 7-phosphate + D-Glyceraldehyde 3-phosphate <=> D-Erythrose 4-phosphate + D-Fructose 6-phosphate (R08575, EC 2.2.1.2). Catalysed by transaldolase: tal_1 (CLFE_019080), tal_2 (CLFE_022640), tal_3 (CLFE_033150), tal_4 (CLFE_041460).
3. Sedoheptulose 7-phosphate + D-Glyceraldehyde 3-phosphate <=> D-Ribose 5-phosphate + D-Xylulose 5-phosphate (R01641, EC 2.2.1.1). Catalysed by transketolase: tkt_1, tkt_2, aptA_1, aptB_1, aptB_2, aptA_2.
4. D-Xylulose 5-phosphate <=> D-Ribulose 5-phosphate. D-Ribulose 5-phosphate <=> D-Xylulose 5-phosphate (R01529, EC 5.1.3.1). Catalysed by ribulose-phosphate 3-epimerase: rpe_1 (CLFE_022000), rpe_2 (CLFE_041410).
5. D-Ribulose 5-phosphate <=> D-Ribose 5-phosphate. D-Ribose 5-phosphate <=> D-Ribulose 5-phosphate (R01056, EC 5.3.1.6). Catalysed by ribose 5-phosphate isomerase A: rpiA (CLFE_035960); ribose 5-phosphate isomerase B: rpiB (CLFE_010310), ywlF (CLFE_036140).

[Formaldehyde assimilation, ribulose monophosphate pathway (module M00345, complete in this genome)]
1. D-Ribulose 5-phosphate + Formaldehyde <=> D-arabino-Hex-3-ulose 6-phosphate (R05338, EC 4.1.2.43). Catalysed by 3-hexulose-6-phosphate synthase: hxlA (CLFE_041540).
2. D-arabino-Hex-3-ulose 6-phosphate <=> D-Fructose 6-phosphate (R05339, EC 5.3.1.27). Catalysed by 6-phospho-3-hexuloisomerase: hxlB (CLFE_041530).
3. D-Fructose 6-phosphate => D-Fructose 1,6-bisphosphate. ATP + D-Fructose 6-phosphate <=> ADP + D-Fructose 1,6-bisphosphate (R00756, EC 2.7.1.11). Catalysed by 6-phosphofructokinase 1: pfkA (CLFE_039850).
4. D-Fructose 1,6-bisphosphate <=> D-Glyceraldehyde 3-phosphate. D-Fructose 1,6-bisphosphate <=> Glycerone phosphate + D-Glyceraldehyde 3-phosphate (R01068, EC 4.1.2.13). Catalysed by fructose-bisphosphate aldolase, class I: fda (CLFE_046910); fructose-bisphosphate aldolase, class II: fba (CLFE_034770).

[Pentose phosphate pathway (Pentose phosphate cycle) (module M00004, partly present)]
1. beta-D-Glucose 6-phosphate => D-Glucono-1,5-lactone 6-phosphate. Reaction R02736 or R10907. No gene is listed for this step.
2. D-Glucono-1,5-lactone 6-phosphate => 6-Phospho-D-gluconate. Reaction R02035. No gene is listed for this step.
3. 6-Phospho-D-gluconate => D-Ribulose 5-phosphate. Reaction R01528 or R10221. No gene is listed for this step.
4. D-Ribulose 5-phosphate <=> D-Xylulose 5-phosphate. Reaction R01529 (rpe_1, rpe_2), as in step 4 of module M00007.
5. From the product of step 3: D-Ribulose 5-phosphate <=> D-Ribose 5-phosphate. Reaction R01056 (rpiA, rpiB, ywlF), as in step 5 of module M00007.
6. D-Ribose 5-phosphate + D-Xylulose 5-phosphate <=> Sedoheptulose 7-phosphate + D-Glyceraldehyde 3-phosphate. Reaction R01641 (tkt_1, tkt_2, aptA_1, aptB_1, aptB_2, aptA_2), as in step 3 of module M00007.
7. Sedoheptulose 7-phosphate + D-Glyceraldehyde 3-phosphate <=> D-Erythrose 4-phosphate + D-Fructose 6-phosphate. Reaction R08575 (tal_1, tal_2, tal_3, tal_4), as in step 2 of module M00007.
8. D-Erythrose 4-phosphate + D-Xylulose 5-phosphate <=> D-Fructose 6-phosphate + D-Glyceraldehyde 3-phosphate. Reaction R01067 (tkt_1, tkt_2, aptA_1, aptB_1, aptB_2, aptA_2), as in step 1 of module M00007.
9. D-Fructose 6-phosphate <=> alpha-D-Glucose 6-phosphate. alpha-D-Glucose 6-phosphate <=> D-Fructose 6-phosphate (R13199, EC 5.3.1.9). Catalysed by glucose-6-phosphate isomerase: pgi (CLFE_013990).
10. alpha-D-Glucose 6-phosphate <=> beta-D-Glucose 6-phosphate (R02739, EC 5.3.1.9). Catalysed by glucose-6-phosphate isomerase: pgi.

[Further reactions]
* 2-Dehydro-3-deoxy-6-phospho-D-gluconate <=> D-Glyceraldehyde 3-phosphate + Pyruvate (R05605, EC 4.1.2.14). Catalysed by 2-dehydro-3-deoxyphosphogluconate aldolase / (4S)-4-hydroxy-2-oxoglutarate aldolase: kdgA (CLFE_005610).
* D-Ribose 5-phosphate <=> 5-Phospho-alpha-D-ribose 1-diphosphate. ATP + D-Ribose 5-phosphate <=> AMP + 5-Phospho-alpha-D-ribose 1-diphosphate (R01049, EC 2.7.6.1). Catalysed by ribose-phosphate pyrophosphokinase: prs_1 (CLFE_006760), prs_2 (CLFE_034830).
* 2-Dehydro-3-deoxy-D-gluconate => 2-Dehydro-3-deoxy-6-phospho-D-gluconate. ATP + 2-Dehydro-3-deoxy-D-gluconate <=> ADP + 2-Dehydro-3-deoxy-6-phospho-D-gluconate (R01541, EC 2.7.1.45). Catalysed by 2-dehydro-3-deoxygluconokinase: kdgK_1 (CLFE_013930), kdgK_2 (CLFE_041550).
* D-Xylulose 5-phosphate => D-Glyceraldehyde 3-phosphate. D-Xylulose 5-phosphate + Orthophosphate <=> Acetyl phosphate + D-Glyceraldehyde 3-phosphate + H2O (R01621, EC 4.1.2.9). Catalysed by xylulose-5-phosphate/fructose-6-phosphate phosphoketolase: xpkA (CLFE_019040).
* D-Glyceraldehyde 3-phosphate => 3-Phospho-D-glycerate. D-Glyceraldehyde 3-phosphate + NADP+ + H2O <=> 3-Phospho-D-glycerate + NADPH + H+ (R01058, EC 1.2.1.9). Catalysed by glyceraldehyde-3-phosphate dehydrogenase (NADP+): gapN (CLFE_002280).
* D-Fructose 1,6-bisphosphate => D-Fructose 6-phosphate. D-Fructose 1,6-bisphosphate + H2O <=> D-Fructose 6-phosphate + Orthophosphate (R00762, EC 3.1.3.11). Catalysed by fructose-1,6-bisphosphatase II: glpX (CLFE_017350); fructose-1,6-bisphosphatase III: fbp (CLFE_025360).
* alpha-D-Glucose 6-phosphate <=> beta-D-Fructose 6-phosphate (R02740, EC 5.3.1.9). Catalysed by glucose-6-phosphate isomerase: pgi.
* alpha-D-Ribose 1-phosphate <=> D-Ribose 5-phosphate (R01057, EC 5.4.2.2, 5.4.2.7). Catalysed by phosphoglucomutase: pgcA (CLFE_028880); phosphopentomutase: deoB (CLFE_025550).
* 2-Deoxy-D-ribose 1-phosphate <=> 2-Deoxy-D-ribose 5-phosphate (R02749, EC 5.4.2.7). Catalysed by phosphopentomutase: deoB.
* 2-Deoxy-D-ribose 5-phosphate <=> D-Glyceraldehyde 3-phosphate. 2-Deoxy-D-ribose 5-phosphate <=> D-Glyceraldehyde 3-phosphate + Acetaldehyde (R01066, EC 4.1.2.4). Catalysed by deoxyribose-phosphate aldolase: deoC (CLFE_025570).

[Compounds on the reference map, across all species]
Pyruvate; D-Glucose; D-Fructose 6-phosphate; D-Ribose 5-phosphate; D-Glyceraldehyde 3-phosphate; 5-Phospho-alpha-D-ribose 1-diphosphate; D-Ribose; 3-Phospho-D-glycerate; D-Glucono-1,5-lactone; D-Ribulose 5-phosphate; 2-Dehydro-3-deoxy-D-gluconate; beta-D-Glucose; D-Xylulose 5-phosphate; D-Gluconic acid; D-Glycerate; D-Erythrose 4-phosphate; 6-Phospho-D-gluconate; D-Fructose 1,6-bisphosphate; D-Glyceraldehyde; alpha-D-Ribose 1-phosphate; 2-Phospho-D-glycerate; alpha-D-Glucose 6-phosphate; 2-Deoxy-D-ribose 1-phosphate; 2-Deoxy-D-ribose 5-phosphate; D-Ribose 1,5-bisphosphate; beta-D-Glucose 6-phosphate; D-Ribulose 1,5-bisphosphate; 6-Phospho-2-dehydro-D-gluconate; D-Glucono-1,5-lactone 6-phosphate; Deoxyribose; Sedoheptulose; 2-Amino-2-deoxy-D-gluconate; 2-Dehydro-3-deoxy-6-phospho-D-gluconate; Sedoheptulose 7-phosphate; D-arabino-Hex-3-ulose 6-phosphate; 2-Keto-D-gluconic acid; D-Glucosaminate-6-phosphate

[Modules complete in this genome]
* Glucuronate degradation, glucuronate => pyruvate + glyceraldehyde-3P (M00061)
* Formaldehyde assimilation, ribulose monophosphate pathway (M00345)
* PRPP biosynthesis, ribose-5P => PRPP (M00005)
* Pentose phosphate pathway, non-oxidative phase, fructose-6P => ribose-5P (M00007)
* Galacturonate degradation, bacteria, galacturonate => pyruvate + glyceraldehyde-3P (M00631)
* Pentose phosphate pathway, archaea, fructose-6P => ribose-5P (M00580)

[Related pathways]
* Glycolysis / Gluconeogenesis; Pentose and glucuronate interconversions; Galactose metabolism; Purine metabolism; Pyrimidine metabolism; Histidine metabolism; Glyoxylate and dicarboxylate metabolism; Vitamin B6 metabolism
